FMN biosynthesis in Paenibacillus whitsoniae

Class: Cofactor biosynthesis. Proteins placed by automatic annotation (unreviewed entries).

Sub-pathway: FMN from riboflavin (ATP route)
Step 1 of 1: riboflavin kinase (EC 2.7.1.26); FAD synthase (EC 2.7.7.2). Genes: EJQ19_21000 (A0A3S0C8U3)
  riboflavin + ATP = FMN + ADP + H(+) [RHEA:14357]
  FMN + ATP + H(+) = FAD + diphosphate [RHEA:17237]
